One subsystem of Gut microbiome atlas model msp_0363, a genome-scale metabolic model of Bacteroides cutis (metagenomic species pangenome msp_0363): 3 reactions.
The model file names no subsystems; reactions are grouped by the subsystem or pathway that their identifiers have in BiGG, VMH, KEGG or MetaCyc, so a group may be only a fragment of its pathway.

1. L-Alanine racemase, EC 5.1.1.1
   L-Alanine ⇌ D-Alanine  (cytosol)

2. D-AlanineD-Alanine ligase (ADP-forming), EC 6.3.2.4
   ATP + 2 D-Alanine → ADP + Phosphate + H+ + Ala-Ala  (cytosol)

3. D-Alanine:poly(ribitol phosphate) ligase (AMP-forming), EC 6.1.1.13
   ATP + D-Alanine + (Ribitol phosphate)n ⇌ PPi + AMP + O-D-Alanyl-poly(ribitol phosphate)  (cytosol)

Subsystem: D-Alanine metabolism